A KEGG organism pathway
Organism: Candidatus Liberibacter asiaticus psy62 (Prokaryotes > Bacteria > Alphaproteobacteria > Liberibacter)
Derived from the reference map by orthology, which does not show that the pathway is active here.

Reactions
Carboxyspermidine => Spermidine. Carboxyspermidine <=> Spermidine + CO2 (R09081, EC 4.1.1.96). Catalysed by carboxynorspermidine decarboxylase: nspC (CLIBASIA_03140).
Creatinine <=> Creatine. Creatinine + H2O <=> Creatine (R01884, EC 3.5.2.10). Catalysed by creatinine amidohydrolase: CLIBASIA_02600.
L-erythro-4-Hydroxyglutamate => (4R)-4-Hydroxy-2-oxoglutarate. L-erythro-4-Hydroxyglutamate + 2-Oxoglutarate <=> (4R)-4-Hydroxy-2-oxoglutarate + L-Glutamate (R05052, EC 2.6.1.1). Catalysed by aspartate aminotransferase: attA (CLIBASIA_02445).
Carboxynorspermidine => Norspermidine. Carboxynorspermidine <=> Norspermidine + CO2 (R09082, EC 4.1.1.96). Catalysed by carboxynorspermidine decarboxylase: nspC.

This pathway is Arginine and proline metabolism - Candidatus Liberibacter asiaticus psy62.
KEGG pathway las00330
Class: Metabolism > Amino acid metabolism
